A KEGG organism pathway
Organism: Biomaibacter acetigenes (Prokaryotes > Bacteria > Clostridia > Biomaibacter)
Derived from the reference map by orthology, which does not show that the pathway is active here.
Only part of this genome's gene assignments is listed here.

[Genes]
- icd (D2962_17050): isocitrate dehydrogenase (NADP(+)) [K00031; EC 1.1.1.42]

This pathway is Peroxisome - Biomaibacter acetigenes.
KEGG pathway bacg04146
Class: Cellular Processes > Transport and catabolism

Peroxisomes are essential organelles that play a key role in redox signalling and lipid homeostasis. They contribute to many crucial metabolic processes such as fatty acid oxidation, biosynthesis of ether lipids and free radical detoxification. The biogenesis of peroxisomes starts with the early peroxins PEX3, PEX16 and PEX19 and proceeds via several steps. The import of membrane proteins into peroxisomes needs PEX19 for recognition, targeting and insertion via docking at PEX3. Matrix proteins in the cytosol are recognized by peroxisomal targeting signals (PTS) and transported to the docking complex at the peroxisomal membrane. Peroxisomes' deficiencies lead to severe and often fatal inherited peroxisomal disorders (PD). PDs are usually classified in two groups. The first group is disorders of peroxisome biogenesis which include Zellweger syndrome, and the second group is single peroxisomal enzyme deficiencies.
